L484_011274 targets
Morus notabilis, PlantRegMap

Method: promoter scan with the factor's binding motif, no further support

Genes with the motif in their promoter (360):
L484_009622 L484_009345 L484_024453 L484_009027 L484_020469 L484_023069 L484_028100 L484_016973 L484_008406 L484_025448 L484_014563 L484_004987 L484_018307 L484_027066 L484_012330 L484_026151 L484_008789 L484_021491 L484_014062 L484_009354 L484_019147 L484_009720 L484_001314 L484_023297 L484_019841
L484_016965 L484_014206 L484_001209 L484_005409 L484_028046 L484_018239 L484_002831 L484_010631 L484_010432 L484_009716 L484_013351 L484_010723 L484_016556 L484_003087 L484_009340 L484_021279 L484_018995 L484_001810 L484_024044 L484_020143 L484_018427 L484_013306 L484_000242 L484_007198 L484_011824
L484_002674 L484_026370 L484_013540 L484_022347 L484_019451 L484_021095 L484_000526 L484_015195 TMV L484_008733 L484_010998 L484_005149 L484_010487 L484_018180 L484_004838 L484_015897 L484_024086 L484_016988 L484_018927 L484_024788 L484_020314 L484_026716 L484_015692 L484_003127 L484_023076
L484_003572 L484_020184 L484_025182 L484_008985 L484_013280 L484_009621 L484_004047 L484_027287 L484_020513 L484_006284 L484_011787 L484_003234 L484_007243 L484_026257 L484_019588 L484_007184 L484_023129 L484_019849 L484_011889 L484_020066 L484_024683 L484_005461 L484_011783 L484_014704 L484_007320
L484_011869 L484_001131 L484_004799 L484_026326 L484_025348 L484_007868 L484_002092 L484_018335 L484_010563 L484_026039 L484_020980 L484_003859 L484_021065 L484_005763 L484_025399 L484_027591 Retrovirus-related L484_024967 L484_011307 L484_024345 L484_011104 L484_007995 G-type L484_007600 L484_002403
L484_011073 L484_011941 L484_008543 L484_007296 L484_006964 L484_015024 L484_012150 L484_007951 L484_005226 F-box/kelch-repeat L484_006845 L484_011837 L484_002991 L484_005201 L484_024987 L484_026323 L484_028042 L484_012993 L484_003667 L484_017559 L484_012099 L484_026538 L484_018308 L484_020132 L484_008074
L484_005420 L484_012356 L484_002710 L484_006700 L484_014706 L484_021198 L484_009901 L484_008030 L484_011796 L484_016353 L484_018021 L484_011356 L484_003804 L484_012345 L484_020564 L484_009852 L484_009074 L484_004400 L484_014707 L484_003378 L484_010113 L484_003140 L484_025842 L484_001281 L484_015173
L484_025717 L484_018242 L484_015522 L484_022002 L484_007547 L484_009026 L484_003241 L484_000602 L484_000891 L484_028005 L484_022176 L484_020312 L484_020030 L484_017342 L484_005860 L484_006032 L484_019145 L484_022314 L484_005593 L484_019756 L484_004752 L484_016796 L484_015434 L484_011904 L484_000059
L484_011555 L484_026986 L484_010132 L484_015761 L484_015898 L484_019755 L484_004574 L484_014965 L484_023867 L484_005734 L484_006712 L484_001765 L484_024378 L484_021520 L484_001405 L484_024018 L484_010180 L484_023547 L484_004083 L484_004878 L484_013719 L484_000887 L484_004575 L484_027635 L484_018684
L484_014763 L484_002942 L484_021252 L484_016017 L484_009924 L484_024077 L484_017339 L484_000479 L484_001689 L484_005924 L484_016314 L484_014657 L484_006817 L484_019831 L484_023896 L484_011834 L484_010359 L484_023290 L484_006873 L484_010155 L484_018144 L484_016357 L484_002282 L484_026944 L484_017493
L484_015490 L484_017671 L484_014886 L484_012582 L484_000698 BTB/POZ L484_015070 L484_016873 L484_001886 L484_026737 L484_002508 L484_015097 L484_004678 L484_012215 L484_009659 L484_018780 L484_020230 L484_027794 L484_024926 L484_016303 L484_008501 L484_007546 L484_025558 L484_021988 L484_024715
L484_006693 L484_016972 L484_013259 L484_026830 L484_021220 L484_012812 L484_027434 L484_012589 L484_027690 L484_016687 L484_012563 L484_001424 L484_021659 L484_001328 L484_008601 L484_008053 L484_024038 L484_015242 L484_027191 L484_012802 L484_002436 L484_016003 L484_028032 L484_014628 L484_009076
L484_012435 L484_004823 L484_002783 L484_023291 L484_002913 L484_007099 L484_009412 L484_019282 L484_014127 L484_005920 L484_013650 L484_028045 L484_006823 L484_015635 L484_001747 L484_006812 L484_024225 L484_005481 L484_020021 L484_011802 L484_024671 L484_013610 L484_020791 L484_001925 L484_006930
L484_027069 L484_023930 L484_019342 L484_001912 L484_018128 L484_023149 L484_027642 L484_007479 L484_015199 L484_026309 L484_024204 L484_008867 L484_011782 L484_024351 L484_027574 L484_001913 L484_006599 L484_007494 L484_010850 L484_004676 L484_009662 L484_009259 L484_000230 L484_012405 L484_026836
L484_026084 L484_021335 L484_023254 L484_004959 L484_014634 L484_015240 L484_004211 L484_017366 L484_004356 L484_012616
